Organism: Cellulomonas gilvus ATCC 13127. Proteins placed by automatic annotation (unreviewed entries).

Member: apolipoprotein N-acyltransferase (EC 2.3.1.269). Genes: lnt (Celgi_0239, F8A3K1), lnt (Celgi_1751, F8A6A2)
  N-terminal S-1,2-diacyl-sn-glyceryl-L-cysteinyl-[lipoprotein] + a glycerophospholipid = N-acyl-S-1,2-diacyl-sn-glyceryl-L-cysteinyl-[lipoprotein] + a 2-acyl-sn-glycero-3-phospholipid + H(+) [RHEA:48228]

Pathway: lipoprotein biosynthesis (N-acyl transfer) (protein modification) in Cellulomonas gilvus ATCC 13127.
